One subsystem of mmsyn_V5_bmb_sw_exnh3_02 (SystemsBioinformatics/ecmtool), a genome-scale metabolic model of synthetic bacterium JCVI-Syn3A: 6 reactions and 4 genes.
The model file names no subsystems; reactions are grouped by the subsystem or pathway that their identifiers have in BiGG, VMH, KEGG or MetaCyc, so a group may be only a fragment of its pathway.

- D-ribose 1-phosphate -> D-ribose 5-phosphate in the cytosol. Phosphopentomutase (EC 5.4.2, 5.4.2.2, 5.4.2.7), encoded by MMSYN1_0733.
- 2-Deoxy-D-ribose 1-phosphate -> 2-Deoxy-D-ribose 5-phosphate in the cytosol. Phosphopentomutase 2 (deoxyribose) (EC 5.4.2.7), encoded by MMSYN1_0733.
- 2-Deoxy-D-ribose 5-phosphate -> Acetaldehyde + Glyceraldehyde 3-phosphate in the cytosol. Deoxyribose-phosphate aldolase (EC 4.1.2.4), encoded by MMSYN1_0732.
- ATP + Glycerol -> ADP + Glycerol 3-phosphate + H+ in the cytosol. Glycerol kinase (EC 2.7.1.30), encoded by MMSYN1_0218.
- D-Glucose 6-phosphate -> D-Glucose 1-phosphate in the cytosol. Phosphoglucomutase (EC 5.4.2.2, 5.4.2.5, 5.4.2.8), encoded by MMSYN1_0733.
- UDP-glucose -> UDP-galactose in the cytosol. UDPglucose 4-epimerase (EC 5.1.3.2), encoded by MMSYN1_0813.

Genes: MMSYN1_0733, MMSYN1_0732, MMSYN1_0218, MMSYN1_0813

Subsystem: Alternate Carbon Metabolism